# Virion - Hepatitis viruses - Acropora digitifera (stony coral)
KEGG pathway adf03272
Organism: Acropora digitifera (stony coral) (Eukaryotes > Animals > other Eumetazoa > Cnidarians)
Genes are placed on KEGG's reference pathway by orthology. The organism may not use every step.
Class: Genetic Information Processing > Information processing in viruses

Genes:
107338658: lysosome-associated membrane glycoprotein 1-like [K06528]
107338672: lysosome-associated membrane glycoprotein 1-like [K06528]
107338727: putative GPI-anchored protein PB15E9.01c [K06528]
107339056: dipeptidyl peptidase 4-like [K01278; EC 3.4.14.5]
107341114: programmed cell death 6-interacting protein-like [K12200]
107337345: IST1 homolog [K19476]
107327056: charged multivesicular body protein 1a-like [K12197]
107335623: charged multivesicular body protein 1b-like [K12197]
107343869: charged multivesicular body protein 4b-like [K12194]
107355417: charged multivesicular body protein 7-like [K15053]
107332056: protein SUPPRESSOR OF K(+) TRANSPORT GROWTH DEFECT 1-like [K12196]
107352202: vacuolar protein sorting-associated protein 4B-like [K12196]
107334899: tetraspanin-4-like [K06497]
107338638: CD63 antigen-like [K06497]
107330649: tumor susceptibility gene 101 protein-like [K12183]
107336244: tumor susceptibility gene 101 protein-like [K12183]
107356872: protein ELC-like [K12183]
